Peptidoglycan recycling in Dyella choica

Class: Cell wall biogenesis. Proteins placed by automatic annotation (unreviewed entries).

Member: anhydro-N-acetylmuramic acid kinase (EC 2.7.1.170). Genes: anmK (EKH80_20445, A0A432M182)
  1,6-anhydro-N-acetyl-beta-muramate + ATP + H2O = N-acetyl-D-muramate 6-phosphate + ADP + H(+) [RHEA:24952]
Member: UDP-N-acetylmuramate L-alanyl-gamma-D-glutamyl-meso-2,6-diaminoheptanedioate ligase (EC 6.3.2.45). Genes: mpl (EKH80_19510, A0A3S0RI25)
  UDP-N-acetyl-alpha-D-muramate + L-alanyl-gamma-D-glutamyl-meso-2,6-diaminopimelate + ATP = UDP-N-acetyl-alpha-D-muramoyl-L-alanyl-gamma-D-glutamyl-meso-2,6-diaminopimelate + ADP + phosphate + H(+) [RHEA:29563]
Other members. Genes: nagZ (EKH80_00195, A0A432MAB9)
